# Selenocompound metabolism - Cephus cinctus (wheat stem sawfly)
KEGG pathway ccin00450
Organism: Cephus cinctus (wheat stem sawfly) (Eukaryotes > Animals > Insects > Hymenoptera)
Derived from the reference map by orthology, which does not show that the pathway is active here.
Class: Metabolism > Metabolism of other amino acids

[Reactions]
  Hydrogen selenide => Selenophosphoric acid. ATP + Hydrogen selenide + H2O <=> AMP + Selenophosphoric acid + Orthophosphate (R03595, EC 2.7.9.3). Catalysed by selenide, water dikinase: Sps1 (107273390), 112493753.
  O-Phosphoseryl-tRNA(Sec) + Selenophosphoric acid => L-Selenocysteinyl-tRNA(Sec). O-Phosphoseryl-tRNA(Sec) + Selenophosphoric acid + H2O <=> L-Selenocysteinyl-tRNA(Sec) + 2 Orthophosphate (R08224, EC 2.9.1.2). Catalysed by O-phospho-L-seryl-tRNASec:L-selenocysteinyl-tRNA synthase: SecS (107265941).
  Selenate => Adenylyl selenate. ATP + Selenate <=> Diphosphate + Adenylyl selenate (R04929, EC 2.7.7.4). Catalysed by 3'-phosphoadenosine 5'-phosphosulfate synthase: 107272860, 107271885.
  Se-Methyl-L-selenocysteine => Methaneselenol. Se-Methyl-L-selenocysteine + H2O <=> Pyruvate + Ammonia + Methaneselenol (R09366, EC 4.4.1.1, 4.4.1.13). Catalysed by kynurenine---oxoglutarate transaminase / cysteine-S-conjugate beta-lyase / glutamine---phenylpyruvate transaminase: Kyat (107269611); cystathionine gamma-lyase: Cth (107263594).
  Se-Methyl-L-selenocysteine => Methylselenopyruvate. Se-Methyl-L-selenocysteine + 4-Methylthio-2-oxobutanoic acid <=> Methylselenopyruvate + L-Methionine (R09373, EC 2.6.1.-). Catalysed by kynurenine---oxoglutarate transaminase / cysteine-S-conjugate beta-lyase / glutamine---phenylpyruvate transaminase: Kyat.
  L-Selenocystathionine => Selenohomocysteine. L-Selenocystathionine + H2O <=> Selenohomocysteine + Ammonia + Pyruvate (R04941, EC 4.4.1.13). Catalysed by kynurenine---oxoglutarate transaminase / cysteine-S-conjugate beta-lyase / glutamine---phenylpyruvate transaminase: Kyat.
  L-Selenomethionine => Methaneselenol. L-Selenomethionine + H2O <=> Methaneselenol + Ammonia + 2-Oxobutanoate (R04770, EC 4.4.1.1). Catalysed by cystathionine gamma-lyase: Cth.
  L-Selenomethionine => Selenomethionyl-tRNA(Met). ATP + L-Selenomethionine + tRNA(Met) <=> AMP + Diphosphate + Selenomethionyl-tRNA(Met) (R04773, EC 6.1.1.10). Catalysed by methionyl-tRNA synthetase: MetRS-m (107267535), MetRS (107263805).
  Selenite => Hydrogen selenide. Hydrogen selenide + 3 NADP+ + 3 H2O <=> Selenite + 3 NADPH + 5 H+ (R03596, EC 1.8.1.9). Catalysed by thioredoxin reductase (NADPH): Trxr1 (107273263).
  Methylselenic acid => Methaneselenol. 2 NADPH + 2 H+ + Methylselenic acid <=> 2 NADP+ + 2 H2O + Methaneselenol (R09372, EC 1.8.1.9). Catalysed by thioredoxin reductase (NADPH): Trxr1.
